Fatty acid beta-oxidation in Polaribacter vadi

Class: Lipid metabolism. Proteins placed by automatic annotation (unreviewed entries).

Member: 3-hydroxyacyl-CoA dehydrogenase (EC 1.1.1.35). Genes: LPB3_06980 (A0A1B8TXA6)
  a (3S)-3-hydroxyacyl-CoA + NAD(+) = a 3-oxoacyl-CoA + NADH + H(+) [RHEA:22432]
